Organism: Cohnella luojiensis. Proteins placed by automatic annotation (unreviewed entries).

Sub-pathway: IMP from hypoxanthine
Step 1 of 1: hypoxanthine phosphoribosyltransferase (EC 2.4.2.8). Genes: hpt (E2980_16950, A0A4Y8LRM6)
  GMP + diphosphate = guanine + 5-phospho-alpha-D-ribose 1-diphosphate [RHEA:25424]
  IMP + diphosphate = hypoxanthine + 5-phospho-alpha-D-ribose 1-diphosphate [RHEA:17973]

Pathway: IMP biosynthesis via salvage pathway (purine metabolism) in Cohnella luojiensis.
